5-methoxycarbonylmethyl-2-thiouridine-tRNA biosynthesis in Orycteropus afer afer

Class: tRNA modification. Proteins placed by automatic annotation (unreviewed entries).

Member: molybdopterin-synthase adenylyltransferase (EC 2.7.7.80); molybdopterin synthase sulfurtransferase (EC 2.8.1.11). Genes: MOCS3 (A0A8B6ZRD9)
  [molybdopterin-synthase sulfur-carrier protein]-C-terminal Gly-Gly + ATP + H(+) = [molybdopterin-synthase sulfur-carrier protein]-C-terminal Gly-Gly-AMP + diphosphate [RHEA:43616]
  [molybdopterin-synthase sulfur-carrier protein]-C-terminal Gly-Gly-AMP + S-sulfanyl-L-cysteinyl-[cysteine desulfurase] + AH2 = [molybdopterin-synthase sulfur-carrier protein]-C-terminal-Gly-aminoethanethioate + L-cysteinyl-[cysteine desulfurase] + A + AMP + 2 H(+) [RHEA:48612]
Member: tRNA carboxymethyluridine synthase (EC 2.3.1.311). Genes: ELP3 (A0A8B6ZMM7)
  uridine(34) in tRNA + acetyl-CoA + S-adenosyl-L-methionine + H2O = 5-(carboxymethyl)uridine(34) in tRNA + 5'-deoxyadenosine + L-methionine + CoA + 2 H(+) [RHEA:61020]
Other members. Genes: URM1 (A0A8B7A4Y8), ELP4 (A0A8B7A5Q7), ELP2 (A0A8B7A7B3), ELP1 (A0A8B7AQ90), ELP6 (A0A8B7AQH5), ELP5 (A0A8B7ASN0)
